Pathway: Integrated stress response (ISR) signaling pathway - Bacillus arachidis
KEGG pathway bard04156
Organism: Bacillus arachidis (Prokaryotes > Bacteria > Bacilli > Bacillus)
The steps and any description are KEGG's general ones. This genome's genes are matched to them by orthology.
Only part of this genome's gene assignments is listed here.
Class: Cellular Processes > Cell growth and death

Genes
  dnaK (QRY57_21315): molecular chaperone DnaK [K04043]
  groEL (QRY57_03160): chaperonin GroEL [K04077; EC 5.6.1.7]
